# Taurine and hypotaurine metabolism - Croceicoccus marinus
KEGG pathway cman00430
Organism: Croceicoccus marinus (Prokaryotes > Bacteria > Alphaproteobacteria > Croceicoccus)
Genes are placed on KEGG's reference pathway by orthology. The organism may not use every step.
Class: Metabolism > Metabolism of other amino acids

Reactions:
* L-Glutamate => 2-Oxoglutarate. L-Glutamate + NAD+ + H2O <=> 2-Oxoglutarate + Ammonia + NADH + H+ (R00243, EC 1.4.1.2). Catalysed by glutamate dehydrogenase: A9D14_01115.
* Taurine => 5-L-Glutamyl-taurine. (5-L-Glutamyl)-peptide + Taurine <=> Peptide + 5-L-Glutamyl-taurine (R01687, EC 2.3.2.2). Catalysed by gamma-glutamyltranspeptidase / glutathione hydrolase: A9D14_13325.
* L-Alanine <=> Pyruvate. L-Alanine + NAD+ + H2O <=> Pyruvate + Ammonia + NADH + H+ (R00396, EC 1.4.1.1). Catalysed by alanine dehydrogenase: A9D14_01365.
